A KEGG organism pathway
Organism: Atrimonas thermophila (Prokaryotes > Bacteria > Atribacterota > Atrimonas)
Derived from the reference map by orthology, which does not show that the pathway is active here.

Reaction sequence 1
(1) L-Aspartate => 4-Phospho-L-aspartate. ATP + L-Aspartate <=> ADP + 4-Phospho-L-aspartate (R00480, EC 2.7.2.4). Catalysed by aspartate kinase: M15_09030, dapG (M15_11940).
(2) 4-Phospho-L-aspartate => L-Aspartate 4-semialdehyde. L-Aspartate 4-semialdehyde + Orthophosphate + NADP+ <=> 4-Phospho-L-aspartate + NADPH + H+ (R02291, EC 1.2.1.11). Catalysed by aspartate-semialdehyde dehydrogenase: M15_09020.
(3) L-Aspartate 4-semialdehyde <=> L-Homoserine. L-Homoserine + NAD+ <=> L-Aspartate 4-semialdehyde + NADH + H+ (R01773, EC 1.1.1.3). Catalysed by homoserine dehydrogenase: M15_12400. Alternatively: L-Homoserine + NADP+ <=> L-Aspartate 4-semialdehyde + NADPH + H+ (R01775, EC 1.1.1.3). Catalysed by homoserine dehydrogenase: M15_12400.
(4) L-Homoserine => O-Phospho-L-homoserine. ATP + L-Homoserine <=> ADP + O-Phospho-L-homoserine (R01771, EC 2.7.1.39). Catalysed by homoserine kinase: thrB (M15_09040).
(5) O-Phospho-L-homoserine => L-Threonine. O-Phospho-L-homoserine + H2O <=> L-Threonine + Orthophosphate (R01466, EC 4.2.3.1). Catalysed by threonine synthase: thrC (M15_09050).

Reaction sequence 2
(1) 3-Phospho-D-glycerate <=> 3-Phosphonooxypyruvate. 3-Phospho-D-glycerate + NAD+ <=> 3-Phosphonooxypyruvate + NADH + H+ (R01513, EC 1.1.1.95). Catalysed by D-3-phosphoglycerate dehydrogenase / 2-oxoglutarate reductase: M15_13120, M15_16840.
(2) 3-Phosphonooxypyruvate <=> O-Phospho-L-serine. O-Phospho-L-serine + 2-Oxoglutarate <=> 3-Phosphonooxypyruvate + L-Glutamate (R04173, EC 2.6.1.52). Catalysed by phosphoserine aminotransferase: serC (M15_11390).
(3) O-Phospho-L-serine => L-Serine. O-Phospho-L-serine + H2O <=> L-Serine + Orthophosphate (R00582, EC 3.1.3.3). Catalysed by phosphoserine phosphatase: cobC (M15_00110).

Reaction sequence 3 (genes listed for only part of it)
(1) Glycine + Lipoylprotein => [Protein]-S8-aminomethyldihydrolipoyllysine + CO2. Reaction R03425. No gene is listed for this step.
(2) [Protein]-S8-aminomethyldihydrolipoyllysine + Tetrahydrofolate <=> Dihydrolipoylprotein + 5,10-Methylenetetrahydrofolate + Ammonia (R04125, EC 2.1.2.10). Catalysed by glycine cleavage system T protein (aminomethyltransferase): gcvT_1 (M15_10840), gcvT_2 (M15_11010).
(3) Dihydrolipoylprotein => Lipoylprotein. Dihydrolipoylprotein + NAD+ <=> Lipoylprotein + NADH + H+ (R03815, EC 1.8.1.4). Catalysed by dihydrolipoyl dehydrogenase: lpdA_1 (M15_10850), lpdA_2 (M15_11020).
(4) From the substrate of step 2: Glycine + Tetrahydrofolate => Ammonia + 5,10-Methylenetetrahydrofolate. Glycine + Tetrahydrofolate + NAD+ <=> 5,10-Methylenetetrahydrofolate + Ammonia + CO2 + NADH + H+ (R01221, EC 1.4.1.27). Catalysed by dihydrolipoyl dehydrogenase: lpdA_1, lpdA_2; glycine cleavage system T protein (aminomethyltransferase): gcvT_1, gcvT_2; glycine cleavage system H protein: gcvH_1 (M15_10830), gcvH_2 (M15_11000).

Further reactions
* Glycine <=> L-Serine. 5,10-Methylenetetrahydrofolate + Glycine + H2O <=> Tetrahydrofolate + L-Serine (R00945, EC 2.1.2.1). Catalysed by glycine hydroxymethyltransferase: M15_16110.
* L-Threonine <=> Glycine. L-Threonine <=> Glycine + Acetaldehyde (R00751, EC 4.1.2.48). Catalysed by threonine aldolase: ltaE_1 (M15_04070), ltaE_2 (M15_16410).
* Glycine <=> L-Allothreonine. L-Allothreonine <=> Glycine + Acetaldehyde (R06171, EC 4.1.2.48). Catalysed by threonine aldolase: ltaE_1, ltaE_2.
* L-Threonine => L-2-Amino-3-oxobutanoic acid. L-Threonine + NAD+ <=> L-2-Amino-3-oxobutanoic acid + NADH + H+ (R01465, EC 1.1.1.103). Catalysed by threonine 3-dehydrogenase: tdh (M15_11290).
* L-Serine => L-Tryptophan. L-Serine + Indoleglycerol phosphate <=> L-Tryptophan + D-Glyceraldehyde 3-phosphate + H2O (R02722, EC 4.2.1.20). Catalysed by tryptophan synthase alpha chain: trpA (M15_21630); tryptophan synthase beta chain: trpB (M15_21620); tryptophan synthase beta chain: M15_09650.
* D-Glycerate => 2-Phospho-D-glycerate. D-Glycerate + ATP <=> 2-Phospho-D-glycerate + ADP (R08572, EC 2.7.1.165). Catalysed by glycerate 2-kinase: M15_21330.
* 2-Phospho-D-glycerate <=> 3-Phospho-D-glycerate (R01518, EC 5.4.2.12). Catalysed by 2,3-bisphosphoglycerate-independent phosphoglycerate mutase: M15_13230.

Compounds on the reference map, across all species
CO2; Ammonia; Pyruvate; Glycine; Glyoxylate; L-Aspartate; L-Serine; L-Tryptophan; L-Cysteine; Tetrahydrofolate; 2-Oxobutanoate; Choline; 5,10-Methylenetetrahydrofolate; Hydroxypyruvate; L-Threonine; 3-Phospho-D-glycerate; Sarcosine; D-Glycerate; L-Homoserine; Creatine; 5-Aminolevulinate; L-Aspartate 4-semialdehyde; Methylglyoxal; Betaine aldehyde; Guanidinoacetate; 2-Phospho-D-glycerate; Betaine; D-Serine; 1,3-Diaminopropane; O-Phospho-L-serine; N,N-Dimethylglycine; O-Phospho-L-homoserine; [Protein]-S8-aminomethyldihydrolipoyllysine; Aminoacetone; Lipoylprotein; L-Cystathionine; Phosphatidylserine; Dihydrolipoylprotein; 4-Phospho-L-aspartate; (R)-1-Aminopropan-2-ol; 3-Phosphonooxypyruvate; L-2,4-Diaminobutanoate; L-2-Amino-3-oxobutanoic acid; L-Allothreonine; Ectoine; N(gamma)-Acetyldiaminobutyrate; 5-Hydroxyectoine; N(alpha)-Acetyl-L-2,4-diaminobutyrate

Name of this pathway: Glycine, serine and threonine metabolism - Atrimonas thermophila
KEGG pathway atho00260
Class: Metabolism > Amino acid metabolism

Serine is derived from 3-phospho-D-glycerate, an intermediate of glycolysis, and glycine is derived from serine. Threonine is an essential amino acid, which animals cannot synthesize. In bacteria and plants, threonine is derived from aspartate.

Modules complete in this genome
* Serine biosynthesis, glycerate-3P => serine (M00020)
* Threonine biosynthesis, aspartate => homoserine => threonine (M00018)

Related pathways
* Glycolysis / Gluconeogenesis; Citrate cycle (TCA cycle); Purine metabolism; Alanine, aspartate and glutamate metabolism; Cysteine and methionine metabolism; Valine, leucine and isoleucine biosynthesis; Lysine biosynthesis; Arginine and proline metabolism; Cyanoamino acid metabolism; D-Amino acid metabolism; Glycerophospholipid metabolism; Sphingolipid metabolism; Pyruvate metabolism; Glyoxylate and dicarboxylate metabolism; Propanoate metabolism; Methane metabolism; Porphyrin metabolism; Sulfur metabolism
